# Selenocompound metabolism - Xenorhabdus doucetiae
KEGG pathway xdo00450
Organism: Xenorhabdus doucetiae (Prokaryotes > Bacteria > Enterobacteria > Xenorhabdus)
The steps and any description are KEGG's general ones. This genome's genes are matched to them by orthology.
Class: Metabolism > Metabolism of other amino acids

Reactions:
  Hydrogen selenide => Selenophosphoric acid. ATP + Hydrogen selenide + H2O <=> AMP + Selenophosphoric acid + Orthophosphate (R03595, EC 2.7.9.3). Catalysed by selenide, water dikinase: selD (XDD1_2248).
  L-Seryl-tRNA(Sec) + Selenophosphoric acid => L-Selenocysteinyl-tRNA(Sec). L-Seryl-tRNA(Sec) + Selenophosphoric acid <=> L-Selenocysteinyl-tRNA(Sec) + Orthophosphate (R08219, EC 2.9.1.1). Catalysed by L-seryl-tRNA(Ser) seleniumtransferase: selA (XDD1_3954).
  Selenate => Adenylyl selenate. ATP + Selenate <=> Diphosphate + Adenylyl selenate (R04929, EC 2.7.7.4). Catalysed by sulfate adenylyltransferase subunit 1: cysN (XDD1_3168); sulfate adenylyltransferase subunit 2: cysD (XDD1_3169).
  Se-Methyl-L-selenocysteine => Methaneselenol. Se-Methyl-L-selenocysteine + H2O <=> Pyruvate + Ammonia + Methaneselenol (R09366, EC 4.4.1.1). Catalysed by cystathionine gamma-lyase: XDD1_0530, metC (XDD1_3039).
  L-Selenocysteine => L-Selenocystathionine. O-Phosphorylhomoserine + L-Selenocysteine <=> L-Selenocystathionine + Orthophosphate (R04944, EC 2.5.1.48). Catalysed by cystathionine gamma-synthase: metB (XDD1_0202).
  L-Selenocystathionine => Selenohomocysteine. L-Selenocystathionine + H2O <=> Selenohomocysteine + Ammonia + Pyruvate (R04941, EC 4.4.1.13). Catalysed by cysteine-S-conjugate beta-lyase: metC (XDD1_0798); cysteine-S-conjugate beta-lyase: XDD1_0847.
  Selenohomocysteine => L-Selenomethionine. Selenohomocysteine + 5-Methyltetrahydropteroyltri-L-glutamate <=> L-Selenomethionine + Tetrahydropteroyltri-L-glutamate (R09365, EC 2.1.1.14). Catalysed by 5-methyltetrahydropteroyltriglutamate--homocysteine methyltransferase: metE (XDD1_3214).
  L-Selenomethionine => Methaneselenol. L-Selenomethionine + H2O <=> Methaneselenol + Ammonia + 2-Oxobutanoate (R04770, EC 4.4.1.1). Catalysed by cystathionine gamma-lyase: XDD1_0530, metC.
  L-Selenomethionine => Selenomethionyl-tRNA(Met). ATP + L-Selenomethionine + tRNA(Met) <=> AMP + Diphosphate + Selenomethionyl-tRNA(Met) (R04773, EC 6.1.1.10). Catalysed by methionyl-tRNA synthetase: metG (XDD1_1445).
  L-Selenocysteine => L-Selenocystathionine. O-Succinyl-L-homoserine + L-Selenocysteine <=> L-Selenocystathionine + Succinate (R04946, EC 2.5.1.48). Catalysed by cystathionine gamma-synthase: metB.
  Selenite => Hydrogen selenide. Hydrogen selenide + 3 NADP+ + 3 H2O <=> Selenite + 3 NADPH + 5 H+ (R03596, EC 1.8.1.9). Catalysed by thioredoxin reductase (NADPH): trxB (XDD1_1555).
  Methylselenic acid => Methaneselenol. 2 NADPH + 2 H+ + Methylselenic acid <=> 2 NADP+ + 2 H2O + Methaneselenol (R09372, EC 1.8.1.9). Catalysed by thioredoxin reductase (NADPH): trxB.
